2518605.3 (emmamglass/ProbioticsAndWomensHealth): Pantothenate and CoA biosynthesis
Organism: Segatella hominis
13 reactions and 11 genes.
The model file names no subsystems; reactions are grouped by the subsystem or pathway that their identifiers have in BiGG, VMH, KEGG or MetaCyc, so a group may be only a fragment of its pathway.
The model names genes by KEGG entries, such as poc:NCTC13071_01854. These are probably homologs, not this organism's own genes.

- Pantetheine + ATP <=> Phosphopantetheine + ADP + H+ in the cytosol. ATP:pantothenate 4'-phosphotransferase (EC 2.7.1.33, 2.7.1.34), encoded by poc:NCTC13071_01854.
- ATP + Phosphopantetheine => PPi + Dephospho-CoA in the cytosol. Pantetheine-Phosphate Adenylyltransferase (EC 2.7.7.3), encoded by poc:NCTC13071_00397.
- Dephospho-CoA + ATP => ADP + CoA + H+ in the cytosol. Dephospho-Coa Kinase (EC 2.7.1.24), encoded by pdt:Prede_1602 or peo:AS203_03260.
- N-Pantothenoylcysteine + ATP <=> (R)-4'-Phosphopantothenoyl-L-cysteine + ADP + H+ in the cytosol. ATP:pantothenate 4'-phosphotransferase (EC 2.7.1.33), encoded by poc:NCTC13071_01854.
- (R)-4'-Phosphopantothenoyl-L-cysteine + H+ => CO2 + Phosphopantetheine in the cytosol. N-[(R)-4'-Phosphopantothenoyl]-L-cysteine carboxy-lyase (EC 4.1.1.36), encoded by poc:NCTC13071_01806.
- 2 Pyruvate + H+ => ALCTT + CO2 in the cytosol. Acetolactate Synthase (EC 2.2.1.6), encoded by poc:NCTC13071_00847 or pdt:Prede_0815.
- NADPH + H+ + ALCTT <=> NADP + 2,3-Dihydroxy-isovalerate in the cytosol. 2,3-Dihydroxy-3-Methylbutanoate:Nadp+ Oxidoreductase (Isomerizing) (EC 1.1.1.86), encoded by poc:NCTC13071_00844.
- 2,3-Dihydroxy-isovalerate => H2O + 3-Methyl-2-oxobutanoate in the cytosol. 2,3-Dihydroxy-3-methylbutanoate hydro-lyase (EC 4.2.1.9), encoded by pdt:Prede_0817.
- H2O + 3-Methyl-2-oxobutanoate + 5-10-Methylenetetrahydrofolate <=> 2-Dehydropantoate + Tetrahydrofolate in the cytosol. 3-CH3-2-OXOBUTANOATE-OH-CH3-XFER-RXN (EC 2.1.2.11), encoded by poc:NCTC13071_01118.
- apo-ACP + CoA <=> Adenosine 3-5-bisphosphate + ACP in the cytosol. CoA:apo-[acyl-carrier-protein] pantetheinephosphotransferase (EC 2.7.8.-, 2.7.8.7), encoded by pdt:Prede_0424.
- H2O [cytosol] + ATP [cytosol] + PAN [extracellular] => ADP [cytosol] + Phosphate [cytosol] + H+ [cytosol] + PAN [cytosol]. ATP:pantothenate 4-phosphotransferase, no gene assigned.
- PAN + ATP <=> 4-phosphopantothenate + ADP + H+ in the cytosol. ATP:pantothenate 4'-phosphotransferase (EC 2.7.1.33), encoded by poc:NCTC13071_01854.
- 4-phosphopantothenate + CTP + L-Cysteine => PPi + CMP + 2 H+ + (R)-4'-Phosphopantothenoyl-L-cysteine in the cytosol. (R)-4'-Phosphopantothenate:L-Cysteine Ligase (EC 6.3.2.5), encoded by poc:NCTC13071_01806.

Genes: pdt:Prede_1602, peo:AS203_03260, poc:NCTC13071_01854, poc:NCTC13071_00847, pdt:Prede_0815, pdt:Prede_0817, poc:NCTC13071_00844, poc:NCTC13071_00397, pdt:Prede_0424, poc:NCTC13071_01118, poc:NCTC13071_01806